Reactions with no subsystem in Pleomorphomonas koreensis DSM 23070
Subsystem of EMBL GEMs Pleomorphomonas koreensis DSM 23070, a genome-scale metabolic model of Pleomorphomonas koreensis DSM 23070. It holds 23 reactions and 24 genes.

- NAD+ + 1-Propanol ⇌ H+ + NADH + Propanal in the cytosol. Alcohol dehydrogenase (propanol) (EC 1.1.1.202), encoded by WP_026785194.1 or WP_053239663.1.
- NADP+ + Butanol → Butanal + H+ + NADPH in the cytosol. Alcohol dehydrogenase (butanol) NADP depnedent (EC 1.1.1, 1.1.1.-, 1.1.1.1), encoded by WP_036790273.1.
- Arsenate + Reduced thioredoxin → Arsenite + H2O + Oxidized thioredoxin in the cytosol. Arsenate reductase (thioredoxin) (EC 1.20.4.4), encoded by WP_026784878.1.
- L-Homocysteine + L-Serine → H2O + L Cystathionine in the cytosol. Cystathionine b synthase, no gene assigned.
- H2O + L Cystathionine → 2-Oxobutanoate + L-Cysteine + Ammonium in the cytosol. Cystathionine g lyase, encoded by WP_026783703.1.
- 2 Reduced glutathione + S-Sulfo-L-cysteine ⇌ L-Cysteine + Oxidized glutathione + H+ + Sulfite in the cytosol. SCYSSL, no gene assigned.
- 0.000215957 10-Formyltetrahydrofolate + 0.497466 L-Alanine + 0.000215957 S-Adenosyl-L-methionine + 0.286451 L-Arginine + 0.233442 L-Asparagine + 0.233442 L-Aspartate + 52.4155 ATP + 0.00504062 Calcium + 0.00504062 Chloride + 0.000557809 CoA + 9.68419e-05 Co2+ + 0.129292 CTP + 0.000686609 Cu2+ + 0.0886878 L-Cysteine + 0.0253397 DATP + 0.0261638 DCTP + 0.0261638 DGTP + 0.0253397 DTTP + 0.000215957 FAD + 0.00650293 Fe2+ + 0.00756142 Fe3+ + 0.254849 L-Glutamine + 0.254849 L-Glutamate + 0.59329 Glycine + 0.208303 GTP + 47.0666 H2O + 0.0917461 L-Histidine + 0.281354 L-Isoleucine + 0.189029 Potassium + 0.436303 L-Leucine + 0.332324 L-Lysine + 0.148832 L-Methionine + 0.00840103 Magnesium + 0.000215957 5,10-Methylenetetrahydrofolate + 0.000669178 Mn2+ + 9.68419e-05 Menaquinol 8 + 0.00177318 NAD+ + 0.000432883 NADP+ + 0.179414 L-Phenylalanine + 0.214074 L-Proline + 0.000215957 Pyridoxal 5'-phosphate + 0.000215957 Riboflavin + 0.208977 L-Serine + 0.004201 Sulfate + 0.000215957 5,6,7,8-Tetrahydrofolate + 0.000215957 Thiamine diphosphate + 0.245675 L-Threonine + 0.0550478 L-Tryptophan + 0.133541 L-Tyrosine + 0.0968419 Undecaprenyl-diphospho-N-acetylmuramoyl-(N-acetylglucosamine)-L-ala-D-glu-meso-2,6-diaminopimeloyl-D-ala-D-ala + 0.139553 UTP + 0.409798 L-Valine + 0.000330231 Zinc → 52.2462 ADP + 52.2462 H+ + 52.242 Phosphate + 0.749462 Diphosphate in the cytosol. Biomass reaction, no gene assigned.
- Reduced FMN + NADP+ → FMN + H+ + NADPH in the cytosol. NAD(P)H-flavin oxidoreductase (EC 1.5.1.39), encoded by WP_036793160.1.
- H+ + NADPH + Flavodoxin (oxidized) - obsolete → NADP+ + Flavodoxin (reduced) - obsolete in the cytosol. Flavodoxin reductase (NADPH) (EC 1.19.1.1, 1.19.1.), encoded by WP_026782561.1 and WP_026784961.1.
- Glutaredoxin (oxidized) + 2 Reduced glutathione → Glutaredoxin (reduced) + Oxidized glutathione in the cytosol. Glutaredoxin reductase (EC 1.8.4.2), encoded by WP_026782759.1 or WP_026783338.1.
- Acetoacetyl-CoA + H+ + NADH ⇌ NAD+ + S 3 Hydroxybutyryl CoA in the cytosol. 3 hydroxyacyl CoA dehydrogenase  acetoacetyl CoA, encoded by WP_026783829.1.
- S 3 Hydroxybutyryl CoA ⇌ Crotonoyl-CoA + H2O in the cytosol. 3 hydroxyacyl CoA dehydratase  3 hydroxybutanoyl CoA, no gene assigned.
- 4-Hydroxy-2-oxopentanoate → Acetaldehyde + Pyruvate in the cytosol. HOPNTAL3 (EC 4.1.3.39), no gene assigned.
- H+ + NADH + Ammonium + Pyruvate → L-Alanine + H2O + NAD+ in the cytosol. L-alanine dehydrogenase (EC 1.4.1.1), encoded by WP_026783196.1.
- CoA + Pyruvate + Ferredoxin (oxidized form 4:2) ⇌ Acetyl-CoA + CO2 + H+ + Ferredoxin (reduced form 4:2) in the cytosol. Pyruvate synthase, encoded by WP_036793120.1.
- 16 ATP + 16 H2O + 4 Ferredoxin (reduced form 4:2) + Nitrogen → 16 ADP + 6 H+ + H2 + 2 Ammonium + 16 Phosphate + 4 Ferredoxin (oxidized form 4:2) in the cytosol. Nitrogenase, encoded by WP_026783522.1 and WP_026783525.1 and WP_036791276.1.
- 5-Formamido-1-(5-phospho-D-ribosyl)imidazole-4-carboxamide → H2O + IMP in the cytosol. IMP cyclohydrolase (EC 3.5.4.10), encoded by WP_026783797.1.
- CoA + NAD+ + 2R 2 Methyl 3 oxopropanoate → CO2 + NADH + Propanoyl-CoA in the cytosol. Methylmalonate semialdehyde dehydrogenase, encoded by WP_053240123.1.
- H+ + NADH + O2 → Hydrogen peroxide + NAD+ in the cytosol. NADH oxidase (EC 1.6.3.3), encoded by WP_053240016.1 and WP_084798585.1.
- 3-Phospho-D-glyceroyl phosphate + ADP ⇌ 3-Phospho-D-glycerate + ATP in the cytosol. Phosphoglycerate kinase, encoded by WP_026783886.1.
- 3-Phospho-D-glycerate ⇌ D-Glycerate 2-phosphate in the cytosol. Phosphoglycerate mutase (EC 5.4.2.12), encoded by WP_036789692.1.
- L-Glutamate + N-Succinyl-2-L-amino-6-oxoheptanedioate → 2-Oxoglutarate + N-Succinyl-LL-2,6-diaminoheptanedioate in the cytosol. Succinyldiaminopimelate transaminase (EC 2.6.1.17), encoded by WP_026785020.1.
- D-Fructose → D-Glucose in the cytosol. Xylose isomerase (EC 5.3.1.5), encoded by WP_026782540.1.

Genes: WP_026783196.1, WP_026785194.1, WP_053239663.1, WP_036790273.1, WP_026784878.1, WP_026783703.1, WP_036793160.1, WP_026782561.1, WP_026784961.1, WP_026782759.1, WP_026783338.1, WP_026783829.1, WP_026783797.1, WP_053240123.1, WP_026783522.1, WP_026783525.1, WP_036791276.1, WP_053240016.1, WP_084798585.1, WP_026783886.1, WP_036789692.1, WP_036793120.1, WP_026785020.1, WP_026782540.1